1-deoxy-D-xylulose 5-phosphate biosynthesis in Klenkia soli

Class: Metabolic intermediate biosynthesis. Proteins placed by automatic annotation (unreviewed entries).

Sub-pathway: 1-deoxy-D-xylulose 5-phosphate from D-glyceraldehyde 3-phosphate and pyruvate
Step 1 of 1: 1-deoxy-D-xylulose-5-phosphate synthase (EC 2.2.1.7). Genes: dxs (SAMN05660199_04219, A0A1H0TNV3)
  D-glyceraldehyde 3-phosphate + pyruvate + H(+) = 1-deoxy-D-xylulose 5-phosphate + CO2 [RHEA:12605]
